Menaquinone biosynthesis in Brucella thiophenivorans

Class: Quinol/quinone metabolism. Proteins placed by automatic annotation (unreviewed entries).

Sub-pathway: menaquinol from 1,4-dihydroxy-2-naphthoate
Step 2 of 2: demethylmenaquinone methyltransferase (EC 2.1.1.163); 2-methoxy-6-polyprenyl-1,4-benzoquinol methylase (EC 2.1.1.201). Genes: ubiE (CEV31_1486, A0A256FYZ1)
  a 2-demethylmenaquinol + S-adenosyl-L-methionine = a menaquinol + S-adenosyl-L-homocysteine + H(+) [RHEA:42640]
  a 2-methoxy-6-(all-trans-polyprenyl)benzene-1,4-diol + S-adenosyl-L-methionine = a 5-methoxy-2-methyl-3-(all-trans-polyprenyl)benzene-1,4-diol + S-adenosyl-L-homocysteine + H(+) [RHEA:28286]
